Organism: Desulfosudis oleivorans Hxd3. Proteins placed by automatic annotation (unreviewed entries).

Sub-pathway: UDP-alpha-D-glucuronate from UDP-alpha-D-glucose
Step 1 of 1: UDP-glucose 6-dehydrogenase (EC 1.1.1.22). Genes: Dole_1279 (A8ZY78)
  UDP-alpha-D-glucose + 2 NAD(+) + H2O = UDP-alpha-D-glucuronate + 2 NADH + 3 H(+) [RHEA:23596]

Pathway: UDP-alpha-D-glucuronate biosynthesis (nucleotide-sugar biosynthesis) in Desulfosudis oleivorans Hxd3.
